Streptococcus pneumoniae D39: enzymatic reactions outside pathways, EC 1.8

Source: SPNE373153Cyc

Reactions:
- dihydrolipoamide + NAD+ <=> H+ + lipoamide + NADH (EC 1.8.1.4; DIHYDLIPOXN-RXN)
   enzyme: dihydrolipoamide dehydrogenase, encoded by lpdA (SPD_1025); located in cytoplasm
- a [lipoyl-carrier protein] N6-dihydrolipoyl-L-lysine + NAD+ <=> a [lipoyl-carrier protein] N6-lipoyl-L-lysine + NADH + H+ (EC 1.8.1.4; 1.8.1.4-RXN)
   enzyme: dihydrolipoamide dehydrogenase, encoded by lpdA (SPD_1025); located in cytoplasm
- a [protein]-L-methionine + an oxidized thioredoxin + H2O <=> a protein-L-methionine-(S)-S-oxide + a reduced thioredoxin (EC 1.8.4.11; RXN-8668)
   enzyme: bifunctional methionine sulfoxide reductase A/B, encoded by msrAB1 (SPD_1193), msrAB2 (SPD_0573); located in cytoplasm
- a [pyruvate dehydrogenase E2 protein] N6-dihydrolipoyl-L-lysine + NAD+ <=> a [pyruvate dehydrogenase E2 protein] N6-lipoyl-L-lysine + NADH + H+ (EC 1.8.1.4; RXN0-1132)
   enzyme: dihydrolipoamide dehydrogenase, encoded by lpdA (SPD_1025); located in cytoplasm
- a [2-oxoglutarate dehydrogenase E2 protein] N6-dihydrolipoyl-L-lysine + NAD+ <=> a [2-oxoglutarate dehydrogenase E2 protein] N6-lipoyl-L-lysine + NADH + H+ (EC 1.8.1.4; RXN-7716)
   enzyme: dihydrolipoamide dehydrogenase, encoded by lpdA (SPD_1025); located in cytoplasm
